A KEGG organism pathway
Organism: Streptococcus merionis (Prokaryotes > Bacteria > Bacilli > Streptococcus)
Genes are placed on KEGG's reference pathway by orthology. The organism may not use every step.

## Genes
  mutS (SAMEA4412692_1777): DNA mismatch repair protein MutS [K03555]
  mutS2 (SAMEA4412692_0012): mismatch repair ATPase [K07456]
  mutL (SAMEA4412692_1774): DNA mismatch repair protein [K03572]
  pcrA (SAMEA4412692_1149): ATP-dependent DNA helicase PcrA [K03657; EC 5.6.2.4]
  xseA (SAMEA4412692_0066): exodeoxyribonuclease VII large subunit [K03601; EC 3.1.11.6]
  xseB (SAMEA4412692_0067): Exodeoxyribonuclease VII small subunit [K03602; EC 3.1.11.6]
  recJ (SAMEA4412692_0962): single-stranded-DNA-specific exonuclease RecJ [K07462; EC 3.1.-.-]
  ssb_1 (SAMEA4412692_1459): single-stranded DNA-binding protein [K03111]
  ssb_2 (SAMEA4412692_1602): single-stranded DNA-binding protein [K03111]
  dnaE (SAMEA4412692_0639): DNA polymerase III, alpha subunit [K02337; EC 2.7.7.7]
  polC (SAMEA4412692_1529): DNA polymerase III PolC [K03763; EC 2.7.7.7]
  dnaN (SAMEA4412692_1840): DNA polymerase III subunit beta [K02338; EC 2.7.7.7]
  dnaX_1 (SAMEA4412692_1040): DNA polymerase III subunits gamma and tau [K02343; EC 2.7.7.7]
  holA (SAMEA4412692_0472): DNA polymerase III subunit delta [K02340; EC 2.7.7.7]
  dnaX_2 (SAMEA4412692_1224): DNA polymerase III subunit delta' [K02341; EC 2.7.7.7]
  dinG_2 (SAMEA4412692_0843): ATP-dependent helicase DinG [K02342; EC 2.7.7.7]
  ligA (SAMEA4412692_0402): NAD-dependent DNA ligase LigA [K01972; EC 6.5.1.2]

Name of this pathway: Mismatch repair - Streptococcus merionis
KEGG pathway smen03430
Class: Genetic Information Processing > Replication and repair
